Organism: Phenylobacterium parvum. Proteins placed by automatic annotation (unreviewed entries).

Sub-pathway: sirohydrochlorin from precorrin-2
Step 1 of 1: precorrin-2 dehydrogenase (EC 1.3.1.76). Genes: HYN04_00850 (A0A2Z3HZ01)
  precorrin-2 + NAD(+) = sirohydrochlorin + NADH + 2 H(+) [RHEA:15613]

Not placed at a step:
Other members. Genes: cobA (HYN04_05650, A0A2Z3HVN7)

Pathway: siroheme biosynthesis (porphyrin-containing compound metabolism) in Phenylobacterium parvum.
